D-mannose degradation

Organism: Dokdonia sp. MED134
Source: GCF_000152925Cyc (gene list; steps from MetaCyc) (computationally predicted pathway/genome database)

Identifier: MANNCAT-PWY
Pathway class: D-Mannose-Degradation
Linked pathways: β-D-fructofuranose 6-phosphate -> glycolysis II (from fructose 6-phosphate)
Expected taxonomic range: Bacteria; Archaea
Key reactions: D-mannose PTS permease

Reaction steps:
1. an [HPr protein]-Nπ-phospho-L-histidine [in] + D-mannopyranose [out] => D-mannopyranose 6-phosphate [in] + an [HPr]-L-histidine [in] (EC 2.7.1.191; TRANS-RXN-165; location: inner membrane (sensu Gram-negative Bacteria))
2. D-mannopyranose 6-phosphate <=> β-D-fructofuranose 6-phosphate (EC 5.3.1.8; MANNPISOM-RXN)

Genes (2): MED134_RS00685, MED134_RS11130
